L-threonine biosynthesis in Shewanella sediminis HAW-EB3

Class: Amino-acid biosynthesis. Proteins placed by automatic annotation (unreviewed entries).

Sub-pathway: L-threonine from L-aspartate
Step 1 of 5: aspartate kinase (EC 2.7.2.4). Genes: Ssed_0817 (A8FRF5)
  L-aspartate + ATP = 4-phospho-L-aspartate + ADP [RHEA:23776]
Step 1 of 5: aspartate kinase (EC 2.7.2.4); homoserine dehydrogenase (EC 1.1.1.3). Genes: Ssed_1175 (A8FSG3), Ssed_4040 (A8G0M1)
  L-aspartate + ATP = 4-phospho-L-aspartate + ADP [RHEA:23776]
  L-homoserine + NAD(+) = L-aspartate 4-semialdehyde + NADH + H(+) [RHEA:15757]
  L-homoserine + NADP(+) = L-aspartate 4-semialdehyde + NADPH + H(+) [RHEA:15761]
Step 2 of 5: aspartate-semialdehyde dehydrogenase (EC 1.2.1.11). Genes: asd (Ssed_1650, A8FTT8)
  L-aspartate 4-semialdehyde + phosphate + NADP(+) = 4-phospho-L-aspartate + NADPH + H(+) [RHEA:24284]
Step 4 of 5: homoserine kinase (EC 2.7.1.39). Genes: thrB (Ssed_1176, A8FSG4)
  L-homoserine + ATP = O-phospho-L-homoserine + ADP + H(+) [RHEA:13985]
Step 5 of 5: threonine synthase (EC 4.2.3.1). Genes: Ssed_1177 (A8FSG5)
  O-phospho-L-homoserine + H2O = L-threonine + phosphate [RHEA:10840]
